3-deoxy-D-manno-octulosonate biosynthesis in Halanaerobium kushneri

Class: Carbohydrate biosynthesis. Proteins placed by automatic annotation (unreviewed entries).

Sub-pathway: 3-deoxy-D-manno-octulosonate from D-ribulose 5-phosphate
Step 2 of 3: 3-deoxy-8-phosphooctulonate synthase (EC 2.5.1.55). Genes: kdsA (SAMN05421834_13212, A0A1N7BKF2)
  D-arabinose 5-phosphate + phosphoenolpyruvate + H2O = 3-deoxy-alpha-D-manno-2-octulosonate-8-phosphate + phosphate [RHEA:14053]
